FMN biosynthesis in Povalibacter uvarum

Class: Cofactor biosynthesis. Proteins placed by automatic annotation (unreviewed entries).

Sub-pathway: FMN from riboflavin (ATP route)
Step 1 of 1: riboflavin kinase (EC 2.7.1.26); FAD synthase (EC 2.7.7.2). Genes: HNQ60_000191 (A0A841HGY2)
  riboflavin + ATP = FMN + ADP + H(+) [RHEA:14357]
  FMN + ATP + H(+) = FAD + diphosphate [RHEA:17237]
